Organism: Candidatus Magnetobacterium bavaricum. Proteins placed by automatic annotation (unreviewed entries).

Member: D-alanine--D-alanine ligase (EC 6.3.2.4). Genes: ddl (MBAV_005227, A0A0F3GKX5)
  2 D-alanine + ATP = D-alanyl-D-alanine + ADP + phosphate + H(+) [RHEA:11224]
Member: UDP-N-acetylmuramate dehydrogenase (EC 1.3.1.98). Genes: murB (MBAV_005861, A0A0F3GJ11)
  UDP-N-acetyl-alpha-D-muramate + NADP(+) = UDP-N-acetyl-3-O-(1-carboxyvinyl)-alpha-D-glucosamine + NADPH + H(+) [RHEA:12248]
Member: UDP-N-acetylmuramoyl-L-alanine--D-glutamate ligase (EC 6.3.2.9). Genes: murD (MBAV_005690, A0A0F3GJW4)
  UDP-N-acetyl-alpha-D-muramoyl-L-alanine + D-glutamate + ATP = UDP-N-acetyl-alpha-D-muramoyl-L-alanyl-D-glutamate + ADP + phosphate + H(+) [RHEA:16429]
Member: UDP-N-acetylglucosamine 1-carboxyvinyltransferase (EC 2.5.1.7). Genes: murA (MBAV_002977, A0A0F3GSN4)
  phosphoenolpyruvate + UDP-N-acetyl-alpha-D-glucosamine = UDP-N-acetyl-3-O-(1-carboxyvinyl)-alpha-D-glucosamine + phosphate [RHEA:18681]
Member: UDP-N-acetylmuramoyl-L-alanyl-D-glutamate--2,6-diaminopimelate ligase (EC 6.3.2.13). Genes: murE (MBAV_004084, A0A0F3GP09)
  UDP-N-acetyl-alpha-D-muramoyl-L-alanyl-D-glutamate + meso-2,6-diaminopimelate + ATP = UDP-N-acetyl-alpha-D-muramoyl-L-alanyl-gamma-D-glutamyl-meso-2,6-diaminopimelate + ADP + phosphate + H(+) [RHEA:23676]
Member: peptidoglycan glycosyltransferase (EC 2.4.99.28). Genes: rodA (MBAV_003864, A0A0F3GTE1)
  [GlcNAc-(1->4)-Mur2Ac(oyl-L-Ala-gamma-D-Glu-L-Lys-D-Ala-D-Ala)](n)-di-trans,octa-cis-undecaprenyl diphosphate + beta-D-GlcNAc-(1->4)-Mur2Ac(oyl-L-Ala-gamma-D-Glu-L-Lys-D-Ala-D-Ala)-di-trans,octa-cis-undecaprenyl diphosphate = [GlcNAc-(1->4)-Mur2Ac(oyl-L-Ala-gamma-D-Glu-L-Lys-D-Ala-D-Ala)](n+1)-di-trans,octa-cis-undecaprenyl diphosphate + di-trans,octa-cis-undecaprenyl diphosphate + H(+) [RHEA:23708]
Member: phospho-N-acetylmuramoyl-pentapeptide-transferase (EC 2.7.8.13). Genes: mraY (MBAV_005688, A0A0F3GJK5)
  UDP-N-acetyl-alpha-D-muramoyl-L-alanyl-gamma-D-glutamyl-meso-2,6-diaminopimeloyl-D-alanyl-D-alanine + di-trans,octa-cis-undecaprenyl phosphate = di-trans,octa-cis-undecaprenyl diphospho-N-acetyl-alpha-D-muramoyl-L-alanyl-D-glutamyl-meso-2,6-diaminopimeloyl-D-alanyl-D-alanine + UMP [RHEA:28386]
Member: undecaprenyldiphospho-muramoylpentapeptide beta-N-acetylglucosaminyltransferase (EC 2.4.1.227). Genes: murG (MBAV_005692, A0A0F3GJH6)
  di-trans,octa-cis-undecaprenyl diphospho-N-acetyl-alpha-D-muramoyl-L-alanyl-D-glutamyl-meso-2,6-diaminopimeloyl-D-alanyl-D-alanine + UDP-N-acetyl-alpha-D-glucosamine = di-trans,octa-cis-undecaprenyl diphospho-[N-acetyl-alpha-D-glucosaminyl-(1->4)]-N-acetyl-alpha-D-muramoyl-L-alanyl-D-glutamyl-meso-2,6-diaminopimeloyl-D-alanyl-D-alanine + UDP + H(+) [RHEA:31227]
Other members. Genes: MBAV_006244 (A0A0F3GLJ1), murJ (MBAV_004884, A0A0F3GM14)

Pathway: peptidoglycan biosynthesis (cell wall biogenesis) in Candidatus Magnetobacterium bavaricum.
